Pyrimidine catabolism in Methylobacterium nodulans ORS 2060
Subsystem of EMBL GEMs Methylobacterium nodulans ORS 2060, a genome-scale metabolic model of Methylobacterium nodulans ORS 2060. It holds 3 reactions and 1 gene.
The model file names no subsystems; reactions are grouped by the subsystem or pathway that their identifiers have in BiGG, VMH, KEGG or MetaCyc, so a group may be only a fragment of its pathway.

reaction | equation | compartment | EC | gene rule | PMID
DHPM1: Dihydropyrimidinase (5,6-dihydrouracil) | 5,6-dihydrouracil + H2O -> H+ + N-Carbamoyl-beta-alanine | cytosol | 3.5.2.2 | - | -
UPPN: B-ureidopropionase | 2 H+ + H2O + N-Carbamoyl-beta-alanine -> Beta-Alanine + CO2 + Ammonium | cytosol | 3.5.1.6 | WP_012631052.1 | -
DURAD: Dihydrouracil dehydrogenase (NADP) | 5,6-dihydrouracil + Nicotinamide adenine dinucleotide phosphate <-> H+ + Nicotinamide adenine dinucleotide phosphate - reduced + Uracil | cytosol | 1.3.1.2 | - | -